# Multi-process regulation > UPR (Unfolded Protein Response) signalling

Organism: Brachypodium distachyon
Source: MapMan bin assignment (PLAZA 5.0)

Multi-process regulation > UPR (Unfolded Protein Response) signalling > IRE1-bZIP60 pathway (11):
Bradi1g39097, LOC100821439, LOC100822009, LOC100823661, LOC100828948, LOC100831124, LOC100831757, LOC100833665, LOC100835636, LOC100846036, LOC100846648

Multi-process regulation > UPR (Unfolded Protein Response) signalling > S1P/S2P-bZIP17/28 pathway (5):
LOC100822086, LOC100822360, LOC100836250, LOC100840894, LOC100841320

Identifier: 27.11
Parent bin: Multi-process regulation
Child terms with annotated genes: Multi-process regulation > UPR (Unfolded Protein Response) signalling > IRE1-bZIP60 pathway (11); Multi-process regulation > UPR (Unfolded Protein Response) signalling > S1P/S2P-bZIP17/28 pathway (5)
